Bacillus sp. DM2
================

Carbohydrate-active enzymes of this genome, by CAZy family (locus or protein name [GenBank protein]).
Taxonomy ID: 2267265
Lineage: cellular organisms; Bacteria; Bacillati; Bacillota; Bacilli; Caryophanales; Bacillaceae; Bacillus; unclassified Bacillus (in: firmicutes)
Glycoside Hydrolases (GH) in 54 proteins; GlycosylTransferases (GT) in 47 proteins; Polysaccharide Lyases (PL) in 7 proteins; Carbohydrate Esterases (CE) in 11 proteins; Carbohydrate-Binding Modules (CBM) in 29 proteins

GH1
  DS740_03170 [AXF31898.1]
  DS740_01945 [AXF31685.1]
  DS740_21205 [AXF35210.1]
GH3
  DS740_01060 [AXF31527.1]
GH4
  DS740_04335 [AXF32112.1]
  DS740_03820 [AXF32013.1]
  DS740_16330 [AXF34319.1]
  DS740_20850 [AXF35144.1]
GH5+CBM3
  DS740_10005 [AXF33155.1]
GH11
  DS740_10420 [AXF33232.1]
GH13
  DS740_16965 [AXF34418.1]
  DS740_01645 [AXF31629.1]
  DS740_18705 [AXF34743.1]
  DS740_04155 (TreC) [AXF32077.1]
GH13+CBM26
  DS740_01750 [AXF31649.1]
GH16
  DS740_21120 [AXF35196.1]
GH18
  DS740_18445 [AXF34693.1]
  DS740_07730 (fragment) [AXF32729.1]
  DS740_07735 (fragment) [AXF35444.1]
GH23
  DS740_11695 [AXF33456.1]
  DS740_10570 [AXF33252.1]
  DS740_06170 [AXF35426.1]
GH25+CBM50+CBM50
  DS740_22495 [AXF35642.1]
GH26
  DS740_03190 [AXF31902.1]
GH30
  DS740_10015 [AXF33157.1]
GH32
  DS740_20565 [AXF35091.1]
  DS740_18660 [AXF34735.1]
GH32+CBM66
  DS740_14645 [AXF34003.1]
GH42
  DS740_18500 [AXF34703.1]
  DS740_03795 [AXF32008.1]
GH43
  DS740_21255 [AXF35217.1]
  DS740_15580 [AXF34180.1]
GH43+CBM6
  DS740_10020 [AXF33158.1]
GH43+CBM91
  DS740_09700 [AXF33100.1]
GH46
  DS740_14570 [AXF33988.1]
GH51
  DS740_15420 [AXF35518.1]
  DS740_15535 [AXF34172.1]
GH53
  DS740_18495 [AXF34702.1]
GH65
  DS740_18710 [AXF34744.1]
GH68
  DS740_18655 [AXF34734.1]
GH73
  DS740_16865 [AXF34399.1]
  DS740_19360 [AXF34863.1]
GH105
  DS740_03755 [AXF32000.1]
  DS740_16245 [AXF34305.1]
GH126
  DS740_02395 [AXF31769.1]
GH171
  DS740_01055 [AXF31526.1]
GHnc
  DS740_06585 [AXF32519.1]
  DS740_04350 [AXF32115.1]
  DS740_22450 [AXF35633.1]
GT1
  DS740_06880 [AXF32566.1]
  DS740_10730 [AXF33283.1]
  DS740_03110 [AXF31887.1]
GT2
  DS740_03910 [AXF32029.1]
  DS740_19310 [AXF34853.1]
  DS740_04520 [AXF32149.1]
  DS740_18595 [AXF34722.1]
  DS740_07260 [AXF32641.1]
  DS740_10925 [AXF33319.1]
  DS740_07520 [AXF32689.1]
  DS740_02410 [AXF31771.1]
  DS740_19280 [AXF34848.1]
  DS740_19250 [AXF34842.1]
  DS740_19315 [AXF34854.1]
  DS740_20535 [AXF35085.1]
  DS740_18570 [AXF34717.1]
  DS740_18580 [AXF34719.1]
  DS740_19215 [AXF34837.1]
  DS740_20495 [AXF35077.1]
GT4
  DS740_19285 [AXF34849.1]
  DS740_16640 [AXF34380.1]
  DS740_12225 (BshA) [AXF33555.1]
  DS740_19210 [AXF35555.1]
  DS740_19290 (fragment) [AXF34850.1]
  DS740_18600 [AXF34723.1]
  DS740_16625 [AXF34377.1]
  DS740_19235 [AXF34840.1]
  DS740_18590 [AXF34721.1]
  DS740_13475 [AXF33786.1]
GT5
  DS740_16660 [AXF34384.1]
GT8
  DS740_20760 [AXF35127.1]
GT26
  DS740_19330 [AXF34857.1]
GT28
  DS740_11935 [AXF33502.1]
  DS740_07500 [AXF32686.1]
  DS740_08475 (MurG) [AXF32869.1]
GT35
  DS740_16655 [AXF34383.1]
GT51
  DS740_12155 [AXF33542.1]
  DS740_17080 [AXF34440.1]
  DS740_20290 [AXF35037.1]
  DS740_05410 [AXF32299.1]
GT119
  DS740_20605 [AXF35098.1]
  DS740_08470 (SpovE) [AXF32868.1]
  DS740_08285 [AXF32833.1]
GT122
  DS740_18585 [AXF34720.1]
GTnc
  DS740_20465 [AXF35071.1]
  DS740_03915 [AXF32030.1]
  DS740_03905 [AXF32028.1]
PL1
  DS740_04035 [AXF32053.1]
  DS740_10320 [AXF33214.1]
PL3
  DS740_18910 [AXF34781.1]
PL9
  DS740_19710 [AXF34928.1]
PL11
  DS740_03780 [AXF32005.1]
  DS740_03785 [AXF32006.1]
PL26
  DS740_03800 [AXF32009.1]
CE4
  DS740_05170 [AXF32253.1]
  DS740_00940 (PdaB) [AXF31518.1]
  DS740_06820 [AXF32556.1]
  DS740_09240 [AXF33018.1]
  DS740_04235 [AXF32093.1]
CE7
  DS740_01820 [AXF31662.1]
CE9
  DS740_18940 (NagA) [AXF34787.1]
CE12
  DS740_03790 [AXF32007.1]
  DS740_21145 [AXF35201.1]
  DS740_03765 [AXF32002.1]
CE14
  DS740_12230 (Bshb1) [AXF33556.1]
CBM34+GH13
  DS740_18735 [AXF34749.1]
CBM48+GH13
  DS740_16675 (GlgB) [AXF34387.1]
CBM50
  DS740_07155 [AXF32620.1]
  DS740_07725 [AXF32728.1]
  DS740_12505 [AXF33607.1]
  DS740_15070 [AXF34082.1]
  DS740_07015 [AXF32592.1]
  DS740_06590 [AXF32520.1]
  DS740_07880 [AXF35446.1]
  DS740_22340 [AXF35671.1]
  DS740_07220 [AXF32633.1]
  DS740_15210 [AXF34110.1]
  DS740_07720 [AXF32727.1]
  DS740_14040 [AXF33892.1]
CBM50+CBM50
  DS740_10610 [AXF33260.1]
CBM50+CBM50+CBM50
  DS740_05055 [AXF32231.1]
CBM50+CBM50+CBM50+CBM50
  DS740_10725 [AXF33282.1]
CBM50+CBM50+CBM50+CBM50+CBM50
  DS740_05030 [AXF32226.1]
CBM50+CBM50+GH18
  DS740_00110 [AXF31378.1]
  DS740_03105 [AXF31886.1]
CBM63
  DS740_10310 [AXF33212.1]
CBM68+CBM48+GH13
  DS740_16155 (PulA) [AXF34288.1]